Reactions without an EC number in the metabolic network bigg_iMM1415 of Mus musculus (Mouse) (part 3 of 6)

- Iduronate-2-sulfatase, lysosomal (S2TASE3ly): Chondroitin sulfate B / dermatan sulfate (IdoA2S-GalNAc4S), degradation product 2 + H2O => Chondroitin sulfate B / dermatan sulfate (IdoA2S-GalNAc4S), degradation product 3 + sulfate [lysosome]. Genes: Ids
- Glucuronate-2-sulfatase, lysosomal (S2TASE4ly): Chondroitin sulfate D (GlcNAc6S-GlcA2S), degradation product 2 + H2O => Chondroitin sulfate D (GlcNAc6S-GlcA2S), degradation product 3 + sulfate [lysosome]
- Glucuronate-2-sulfatase, lysosomal (S2TASE5ly): Chondroitin sulfate D (GlcNAc6S-GlcA2S), degradation product 6 + H2O => sulfate + Chondroitin sulfate C (GalNAc6S-GlcA), degradation product 5 [lysosome]
- Heparin-glucosamine 3-O-sulfotransferase (S3T1g): 3'-phosphoadenylyl sulfate + Heparan sulfate, precursor 13 => adenosine 3',5'-bisphosphate + Heparan sulfate, precursor 14 [Golgi apparatus]. Genes: Hs3st4 or Hs3st1 or Hs3st5
- Heparin-glucosamine 3-O-sulfotransferase (S3T2g): 3'-phosphoadenylyl sulfate + Heparan sulfate, precursor 14 => adenosine 3',5'-bisphosphate + Heparan sulfate, precursor 15 [Golgi apparatus]. Genes: Hs3st4 or Hs3st5 or Hs3st2
- Heparin-glucosamine 3-O-sulfotransferase (S3T3g): 3'-phosphoadenylyl sulfate + Heparan sulfate, precursor 15 => adenosine 3',5'-bisphosphate + Heparan sulfate proteoglycan [Golgi apparatus]. Genes: 9952 or 9954 or Hs3st4 or Hs3st6 or Hs3st3a1 or Hs3st3b1
- N-acetylglucosamine-3-sulfatase, lysosomal (S3TASE1ly): Heparan sulfate, degradation product 10 + H2O <=> Heparan sulfate, degradation product 11 + sulfate [lysosome]
- N-acetylglucosamine-3-sulfatase, lysosomal (S3TASE2ly): Heparan sulfate, degradation product 17 + H2O <=> Heparan sulfate, degradation product 18 + sulfate [lysosome]
- N-acetylglucosamine-3-sulfatase, lysosomal (S3TASE3ly): Heparan sulfate, degradation product 23 + H2O <=> Heparan sulfate, degradation product 24 + sulfate [lysosome]
- Chondroitin 4-sulfotransferase, Golgi apparatus (S4T1g): 2 3'-phosphoadenylyl sulfate + Chondroitin sulfate precursor (GalNAc-GlcA-(Gal)2-Xyl-L-Ser (protein)) => 2 adenosine 3',5'-bisphosphate + Chondroitin sulfate A (GalNAc4S-GlcA), B (IdoA2S-GalNAc4S), and E (GalNAc4,6diS-GlcA), precursor 1 [Golgi apparatus]. Genes: Chst11 or Chst12 or Chst14 or Chst13
- Chondroitin 4-sulfotransferase, Golgi apparatus (S4T2g): 3'-phosphoadenylyl sulfate + Chondroitin sulfate A (GalNAc4S-GlcA) and B (IdoA2S-GalNAc4S), precursor 3 => adenosine 3',5'-bisphosphate + Chondroitin sulfate A (GalNAc4S-GlcA) proteoglycan [Golgi apparatus]. Genes: Chst11 or Chst12 or Chst14 or Chst13
- Chondroitin 4-sulfotransferase, Golgi apparatus (S4T3g): 3'-phosphoadenylyl sulfate + Chondroitin sulfate E (GalNAc4,6diS-GlcA), precursor 4 => Chondroitin sulfate E (GalNAc4,6diS-GlcA), precursor 5a + adenosine 3',5'-bisphosphate [Golgi apparatus]. Genes: Chst11 or Chst12 or Chst14 or Chst13
- Chondroitin 4-sulfotransferase, Golgi apparatus (S4T4g): 2 3'-phosphoadenylyl sulfate + Chondroitin sulfate C (GalNAc6S-GlcA) and D (GlcNAc6S-GlcA2S), precursor 1 => 2 adenosine 3',5'-bisphosphate + Chondroitin sulfate E (GalNAc4,6diS-GlcA), precursor 2 [Golgi apparatus]
- Chondroitin 4-sulfotransferase, Golgi apparatus (S4T5g): Chondroitin sulfate E (GalNAc4,6diS-GlcA), precursor 5b + 3'-phosphoadenylyl sulfate => adenosine 3',5'-bisphosphate + Chondroitin sulfate E (GalNAc4,6diS-GlcA) proteoglycan [Golgi apparatus]
- Chondroitin 4-sulfotransferase, Golgi apparatus (S4T6g): Chondroitin sulfate B (IdoA2S-GalNAc4S), precursor 4 + 3'-phosphoadenylyl sulfate => Chondroitin sulfate B (IdoA2S-GalNAc4s), precursor 5 + adenosine 3',5'-bisphosphate [Golgi apparatus]. Genes: Chst11 or Chst12 or Chst14 or Chst13
- N-acetylgalactosamine-4-sulfatase, lysosomal (S4TASE1ly): Chondroitin sulfate A (GalNAc4S-GlcA), degradation product 1 + sulfate <=> Chondroitin sulfate A (GalNAc4S-GlcA), free chain + H2O [lysosome]. Genes: Arsb
- N-acetylgalactosamine-4-sulfatase, lysosomal (S4TASE2ly): Chondroitin sulfate A (GalNAc4S-GlcA), degradation product 4 + sulfate <=> Chondroitin sulfate A (GalNAc4S-GlcA), degradation product 3 + H2O [lysosome]. Genes: Arsb
- N-acetylgalactosamine-4-sulfatase, lysosomal (S4TASE3ly): Chondroitin sulfate B / dermatan sulfate (IdoA2S-GalNAc4S), degradation product 1 + sulfate <=> Chondroitin sulfate B / dermatan sulfate (IdoA2S-GalNAc4S), free chain + H2O [lysosome]. Genes: Arsb
- N-acetylgalactosamine-4-sulfatase, lysosomal (S4TASE4ly): Chondroitin sulfate E (GalNAc4,6diS-GlcA), degradation product 1 + sulfate <=> Chondroitin sulfate E (GalNAc4,6diS-GlcA), free chain + H2O [lysosome]. Genes: Arsb
- N-acetylgalactosamine-4-sulfatase, lysosomal (S4TASE5ly): Chondroitin sulfate E (GalNAc4,6diS-GlcA), degradation product 5 + sulfate <=> Chondroitin sulfate E (GalNAc4,6diS-GlcA), degradation product 4 + H2O [lysosome]. Genes: Arsb
- Galactose/N-acetylglucosamine 6-O-sulfotransferase, Golgi apparatus (S6T10g): 3'-phosphoadenylyl sulfate + Keratan sulfate I biosynthesis, precursor 22 => adenosine 3',5'-bisphosphate + Keratan sulfate I biosynthesis, precursor 23 [Golgi apparatus]. Genes: 23563 or Chst2 or Chst4 or Chst5
- Galactose/N-acetylglucosamine 6-O-sulfotransferase, Golgi apparatus (S6T11g): 3'-phosphoadenylyl sulfate + Keratan sulfate I biosynthesis, precursor 25 => adenosine 3',5'-bisphosphate + Keratan sulfate I biosynthesis, precursor 26 [Golgi apparatus]. Genes: 23563 or Chst2 or Chst4 or Chst5
- Galactose/N-acetylglucosamine 6-O-sulfotransferase, Golgi apparatus (S6T12g): 3'-phosphoadenylyl sulfate + Keratan sulfate I biosynthesis, precursor 28 => adenosine 3',5'-bisphosphate + Keratan sulfate I biosynthesis, precursor 29 [Golgi apparatus]. Genes: 23563 or Chst2 or Chst4 or Chst5
- Galactose/N-acetylglucosamine 6-O-sulfotransferase, Golgi apparatus (S6T13g): 3'-phosphoadenylyl sulfate + Keratan sulfate I biosynthesis, precursor 31 => adenosine 3',5'-bisphosphate + Keratan sulfate I biosynthesis, precursor 32 [Golgi apparatus]. Genes: 23563 or Chst2 or Chst4 or Chst5
- Galactose/N-acetylglucosamine 6-O-sulfotransferase, Golgi apparatus (S6T14g): 3'-phosphoadenylyl sulfate + Keratan sulfate I biosynthesis, precursor 34 => adenosine 3',5'-bisphosphate + Keratan sulfate I biosynthesis, precursor 35 [Golgi apparatus]. Genes: 23563 or Chst2 or Chst4 or Chst5
- Galactose/N-acetylglucosamine 6-O-sulfotransferase, Golgi apparatus (S6T15g): 3'-phosphoadenylyl sulfate + Keratan sulfate I biosynthesis, precursor 36 => adenosine 3',5'-bisphosphate + Keratan sulfate I [Golgi apparatus]. Genes: Chst1 or Chst3
- Galactose/N-acetylglucosamine 6-O-sulfotransferase, Golgi apparatus (S6T16g): 3'-phosphoadenylyl sulfate + Keratan sulfate II biosynthesis, precursor 5 => adenosine 3',5'-bisphosphate + Keratan sulfate II biosynthesis, precursor 6 [Golgi apparatus]. Genes: 23563 or Chst2 or Chst4 or Chst5
- Galactose/N-acetylglucosamine 6-O-sulfotransferase, Golgi apparatus (S6T17g): 3'-phosphoadenylyl sulfate + Keratan sulfate II biosynthesis, precursor 8 => adenosine 3',5'-bisphosphate + Keratan sulfate II biosynthesis, precursor 9 [Golgi apparatus]. Genes: 23563 or Chst2 or Chst4 or Chst5
- Galactose/N-acetylglucosamine 6-O-sulfotransferase, Golgi apparatus (S6T18g): 3'-phosphoadenylyl sulfate + Keratan sulfate II biosynthesis, precursor 10 => adenosine 3',5'-bisphosphate + Keratan sulfate II (core 4-linked) [Golgi apparatus]. Genes: Chst1 or Chst3
- Chondroitin 6-sulfotransferase, Golgi apparatus (S6T19g): 2 3'-phosphoadenylyl sulfate + Chondroitin sulfate precursor (GalNAc-GlcA-(Gal)2-Xyl-L-Ser (protein)) => 2 adenosine 3',5'-bisphosphate + Chondroitin sulfate C (GalNAc6S-GlcA) and D (GlcNAc6S-GlcA2S), precursor 1 [Golgi apparatus]. Genes: Chst3 or Chst7
- Galactose/N-acetylglucosamine 6-O-sulfotransferase, Golgi apparatus (S6T1g): 3'-phosphoadenylyl sulfate + Keratan sulfate II biosynthesis, precursor 5 => adenosine 3',5'-bisphosphate + Keratan sulfate II biosynthesis, precursor 6 [Golgi apparatus]. Genes: 23563 or Chst2 or Chst4 or Chst5
- Chondroitin 6-sulfotransferase, Golgi apparatus (S6T20g): Chondroitin sulfate C (GalNAc6S-GlcA), precursor 3 + 3'-phosphoadenylyl sulfate => adenosine 3',5'-bisphosphate + Chondroitin sulfate C (GalNAc6S-GlcA) proteoglycan [Golgi apparatus]. Genes: Chst3 or Chst7
- Chondroitin 6-sulfotransferase, Golgi apparatus (S6T21g): Chondroitin sulfate D (GlcNAc6S-GlcA2S), precursor 4 + 3'-phosphoadenylyl sulfate => Chondroitin sulfate D (GlcNAc6S-GlcA2S), precursor 5 + adenosine 3',5'-bisphosphate [Golgi apparatus]. Genes: Chst3 or Chst7
- Chondroitin 6-sulfotransferase, Golgi apparatus (S6T22g): 2 3'-phosphoadenylyl sulfate + Chondroitin sulfate A (GalNAc4S-GlcA), B (IdoA2S-GalNAc4S), and E (GalNAc4,6diS-GlcA), precursor 1 => 2 adenosine 3',5'-bisphosphate + Chondroitin sulfate E (GalNAc4,6diS-GlcA), precursor 2 [Golgi apparatus]. Genes: Chst7
- Chondroitin 6-sulfotransferase, Golgi apparatus (S6T23g): Chondroitin sulfate E (GalNAc4,6diS-GlcA), precursor 5a + 3'-phosphoadenylyl sulfate => adenosine 3',5'-bisphosphate + Chondroitin sulfate E (GalNAc4,6diS-GlcA) proteoglycan [Golgi apparatus]. Genes: Chst7
- Chondroitin 6-sulfotransferase, Golgi apparatus (S6T24g): 3'-phosphoadenylyl sulfate + Chondroitin sulfate E (GalNAc4,6diS-GlcA), precursor 4 => Chondroitin sulfate E (GalNAc4,6diS-GlcA), precursor 5b + adenosine 3',5'-bisphosphate [Golgi apparatus]. Genes: Chst3 or Chst7
- Heparan sulfate 6-sulfotransferase, Golgi apparatus (S6T25g): 3 3'-phosphoadenylyl sulfate + Heparan sulfate, precursor 12 => 3 adenosine 3',5'-bisphosphate + Heparan sulfate, precursor 13 [Golgi apparatus]. Genes: Hs6st1 or Hs6st2 or Hs6st3
- Galactose/N-acetylglucosamine 6-O-sulfotransferase, Golgi apparatus (S6T2g): 3'-phosphoadenylyl sulfate + Keratan sulfate II biosynthesis, precursor 8 => adenosine 3',5'-bisphosphate + Keratan sulfate II biosynthesis, precursor 9 [Golgi apparatus]. Genes: 23563 or Chst2 or Chst4 or Chst5
- Galactose/N-acetylglucosamine 6-O-sulfotransferase, Golgi apparatus (S6T3g): 3'-phosphoadenylyl sulfate + Keratan sulfate II biosynthesis, precursor 10 => adenosine 3',5'-bisphosphate + Keratan sulfate II (core 2-linked) [Golgi apparatus]. Genes: Chst1 or Chst3
- Galactose/N-acetylglucosamine 6-O-sulfotransferase, Golgi apparatus (S6T4g): 3'-phosphoadenylyl sulfate + Keratan sulfate I biosynthesis, precursor 4 => adenosine 3',5'-bisphosphate + Keratan sulfate I biosynthesis, precursor 5 [Golgi apparatus]. Genes: 23563 or Chst2 or Chst4 or Chst5
- Galactose/N-acetylglucosamine 6-O-sulfotransferase, Golgi apparatus (S6T5g): 3'-phosphoadenylyl sulfate + Keratan sulfate I biosynthesis, precursor 7 => adenosine 3',5'-bisphosphate + Keratan sulfate I biosynthesis, precursor 8 [Golgi apparatus]. Genes: 23563 or Chst2 or Chst4 or Chst5
- Galactose/N-acetylglucosamine 6-O-sulfotransferase, Golgi apparatus (S6T6g): 3'-phosphoadenylyl sulfate + Keratan sulfate I biosynthesis, precursor 10 => adenosine 3',5'-bisphosphate + Keratan sulfate I biosynthesis, precursor 11 [Golgi apparatus]. Genes: 23563 or Chst2 or Chst4 or Chst5
- Galactose/N-acetylglucosamine 6-O-sulfotransferase, Golgi apparatus (S6T7g): 3'-phosphoadenylyl sulfate + Keratan sulfate I biosynthesis, precursor 13 => adenosine 3',5'-bisphosphate + Keratan sulfate I biosynthesis, precursor 14 [Golgi apparatus]. Genes: 23563 or Chst2 or Chst4 or Chst5
- Galactose/N-acetylglucosamine 6-O-sulfotransferase, Golgi apparatus (S6T8g): 3'-phosphoadenylyl sulfate + Keratan sulfate I biosynthesis, precursor 16 => adenosine 3',5'-bisphosphate + Keratan sulfate I biosynthesis, precursor 17 [Golgi apparatus]. Genes: 23563 or Chst2 or Chst4 or Chst5
- Galactose/N-acetylglucosamine 6-O-sulfotransferase, Golgi apparatus (S6T9g): 3'-phosphoadenylyl sulfate + Keratan sulfate I biosynthesis, precursor 19 => adenosine 3',5'-bisphosphate + Keratan sulfate I biosynthesis, precursor 20 [Golgi apparatus]. Genes: 23563 or Chst2 or Chst4 or Chst5
- Galactose-6-sulfate sulfatase, lysosomal (S6TASE10ly): Keratan sulfate I, degradation product 4 + H2O <=> Keratan sulfate I, degradation product 5 + sulfate [lysosome]. Genes: Glb1 and Galns and Neu1 and Ctsa
- N-acetylglucosamine-6-sulfatase, lysosomal (S6TASE11ly): Keratan sulfate I, degradation product 7 + sulfate <=> Keratan sulfate I, degradation product 6 + H2O [lysosome]. Genes: Gns
- N-acetylglucosamine-6-sulfatase, lysosomal (S6TASE12ly): Keratan sulfate I, degradation product 10 + sulfate <=> Keratan sulfate I, degradation product 9 + H2O [lysosome]. Genes: Gns
- N-acetylglucosamine-6-sulfatase, lysosomal (S6TASE13ly): Keratan sulfate I, degradation product 13 + sulfate <=> Keratan sulfate I, degradation product 12 + H2O [lysosome]. Genes: Gns
- N-acetylglucosamine-6-sulfatase, lysosomal (S6TASE14ly): Keratan sulfate I, degradation product 16 + sulfate <=> Keratan sulfate I, degradation product 15 + H2O [lysosome]. Genes: Gns
- N-acetylglucosamine-6-sulfatase, lysosomal (S6TASE15ly): Keratan sulfate I, degradation product 19 + sulfate <=> Keratan sulfate I, degradation product 18 + H2O [lysosome]. Genes: Gns
- N-acetylglucosamine-6-sulfatase, lysosomal (S6TASE16ly): Keratan sulfate I, degradation product 22 + sulfate <=> Keratan sulfate I, degradation product 21 + H2O [lysosome]. Genes: Gns
- N-acetylglucosamine-6-sulfatase, lysosomal (S6TASE17ly): Keratan sulfate I, degradation product 25 + sulfate <=> Keratan sulfate I, degradation product 24 + H2O [lysosome]. Genes: Gns
- N-acetylglucosamine-6-sulfatase, lysosomal (S6TASE18ly): Keratan sulfate I, degradation product 28 + sulfate <=> Keratan sulfate I, degradation product 27 + H2O [lysosome]. Genes: Gns
- N-acetylglucosamine-6-sulfatase, lysosomal (S6TASE19ly): Keratan sulfate I, degradation product 31 + sulfate <=> Keratan sulfate I, degradation product 30 + H2O [lysosome]. Genes: Gns
- N-acetylglucosamine-6-sulfatase, lysosomal (S6TASE1ly): Heparan sulfate, degradation product 1 + sulfate <=> Heparan sulfate, free chain + H2O [lysosome]. Genes: Gns
- N-acetylglucosamine-6-sulfatase, lysosomal (S6TASE20ly): Keratan sulfate I, degradation product 34 + sulfate <=> Keratan sulfate I, degradation product 33 + H2O [lysosome]. Genes: Gns
- N-acetylglucosamine-6-sulfatase, lysosomal (S6TASE21ly): Keratan sulfate I, degradation product 37 + sulfate <=> Keratan sulfate I, degradation product 36 + H2O [lysosome]. Genes: Gns
- Galactose-6-sulfate sulfatase, lysosomal (S6TASE22ly): Keratan sulfate II (core 2-linked), degradation product 1 + H2O <=> Keratan sulfate II (core 2-linked), degradation product 2 + sulfate [lysosome]. Genes: Glb1 and Galns and Neu1 and Ctsa
- N-acetylglucosamine-6-sulfatase, lysosomal (S6TASE23ly): Keratan sulfate II (core 2-linked), degradation product 4 + sulfate <=> Keratan sulfate II (core 2-linked), degradation product 3 + H2O [lysosome]. Genes: Gns
- N-acetylglucosamine-6-sulfatase, lysosomal (S6TASE24ly): Keratan sulfate II (core 2-linked), degradation product 7 + sulfate <=> Keratan sulfate II (core 2-linked), degradation product 6 + H2O [lysosome]. Genes: Gns
- Galactose-6-sulfate sulfatase, lysosomal (S6TASE25ly): Keratan sulfate II (core 4-linked), degradation product 1 + H2O <=> Keratan sulfate II (core 4-linked), degradation product 2 + sulfate [lysosome]. Genes: Glb1 and Galns and Neu1 and Ctsa
- N-acetylglucosamine-6-sulfatase, lysosomal (S6TASE26ly): Keratan sulfate II (core 4-linked), degradation product 4 + sulfate <=> Keratan sulfate II (core 4-linked), degradation product 3 + H2O [lysosome]. Genes: Gns
- N-acetylglucosamine-6-sulfatase, lysosomal (S6TASE2ly): Heparan sulfate, degradation product 5 + H2O <=> Heparan sulfate, degradation product 6 + sulfate [lysosome]. Genes: Gns
- N-acetylglucosamine-6-sulfatase, lysosomal (S6TASE3ly): Heparan sulfate, degradation product 11 + H2O <=> Heparan sulfate, degradation product 12 + sulfate [lysosome]. Genes: Gns
- N-acetylgalactosamine-6-sulfatase, lysosomal (S6TASE4ly): Chondroitin sulfate C (GalNAc6S-GlcA), degradation product 1 + sulfate <=> Chondroitin sulfate C (GalNAc6S-GlcA), free chain + H2O [lysosome]. Genes: Glb1 and Galns and Neu1 and Ctsa
- N-acetylgalactosamine-6-sulfatase, lysosomal (S6TASE5ly): Chondroitin sulfate C (GalNAc6S-GlcA), degradation product 4 + sulfate <=> Chondroitin sulfate C (GalNAc6S-GlcA), degradation product 3 + H2O [lysosome]. Genes: Glb1 and Galns and Neu1 and Ctsa
- N-acetylgalactosamine-6-sulfatase, lysosomal (S6TASE6ly): Chondroitin sulfate D (GlcNAc6S-GlcA2S), degradation product 1 + sulfate <=> Chondroitin sulfate D (GlcNAc6S-GlcA2S), free chain + H2O [lysosome]. Genes: Glb1 and Galns and Neu1 and Ctsa
- N-acetylgalactosamine-6-sulfatase, lysosomal (S6TASE7ly): Chondroitin sulfate D (GlcNAc6S-GlcA2S), degradation product 5 + sulfate <=> Chondroitin sulfate D (GlcNAc6S-GlcA2S), degradation product 4 + H2O [lysosome]. Genes: Glb1 and Galns and Neu1 and Ctsa
- N-acetylgalactosamine-6-sulfatase, lysosomal (S6TASE8ly): Chondroitin sulfate E (GalNAc4,6diS-GlcA), degradation product 1 + H2O <=> Chondroitin sulfate E (GalNAc4,6diS-GlcA), degradation product 2 + sulfate [lysosome]. Genes: Glb1 and Galns and Neu1 and Ctsa
- N-acetylgalactosamine-6-sulfatase, lysosomal (S6TASE9ly): Chondroitin sulfate E (GalNAc4,6diS-GlcA), degradation product 5 + H2O <=> Chondroitin sulfate E (GalNAc4,6diS-GlcA), degradation product 6 + sulfate [lysosome]. Genes: Glb1 and Galns and Neu1 and Ctsa
- Sarcosine dehydrogenase (m) (SARDHm): (6S)-5,6,7,8-tetrahydrofolate + FAD + sarcosine => FADH2 + (6R)-5,10-methylene-5,6,7,8-tetrahydrofolate + 2 H(+) + glycine [mitochondrion]. Genes: Sardh
- Selenocysteine lyase (SELCYSLY2): pyridoxine 5'-phosphate + L-selenocysteine => L-alanine + hydrogenselenide + pyridoxal 5'-phosphate + H(+) [cytoplasm]. Genes: Scly
- Sphingosine-1-phosphate lyase (SGPL12r): sphing-4-enine 1-phosphate + H2O => hexadecanoate + phosphoethanolamine + H(+) [endoplasmic reticulum]. Genes: Sgpl1
- Sialidase, lysosomal (SIAASEly): De-Fuc, reducing GlcNAc removed form of PA6 (w/o peptide linkage) + 2 H2O => 2 N-acetyl-beta-neuraminate + De-Fuc, reducing GlcNAc removed, de-Sia form of PA6 (w/o peptide linkage) [lysosome]. Genes: Glb1 and Galns and Neu1 and Ctsa
- SIAASE (SIAASE): De-Fuc, reducing GlcNAc removed form of PA6 (w/o peptide linkage) + 2 H2O => 2 N-acetyl-beta-neuraminate + De-Fuc, reducing GlcNAc removed, de-Sia form of PA6 (w/o peptide linkage) [cytoplasm]. Genes: Neu2 or Neu4
- Sialidase, lysosomal (SIAASE2ly): Keratan sulfate I, degradation product 3 + H2O => N-acetyl-beta-neuraminate + Keratan sulfate I, degradation product 4 [lysosome]. Genes: Glb1 and Galns and Neu1 and Ctsa
- Sialidase, lysosomal (SIAASE3ly): Keratan sulfate II (core 2-linked) + H2O => N-acetyl-beta-neuraminate + Keratan sulfate II (core 2-linked), degradation product 1 [lysosome]. Genes: Glb1 and Galns and Neu1 and Ctsa
- Sialidase, lysosomal (SIAASE4ly): Keratan sulfate II (core 4-linked) + H2O => N-acetyl-beta-neuraminate + Keratan sulfate II (core 4-linked), degradation product 1 [lysosome]. Genes: Glb1 and Galns and Neu1 and Ctsa
- Beta-galactoside alpha-2,3-sialyltransferase, Golgi apparatus (SIAT4Bg): CMP-N-acetyl-beta-neuraminate + a globoside GalGb4Cer (d18:1(4E)) => CMP + Sialyl galactosylgloboside (homo sapiens) [Golgi apparatus]. Genes: St3gal2
- Lactosylceramide alpha-2,3-sialyltransferase, Golgi apparatus (SIAT9g): CMP-N-acetyl-beta-neuraminate + beta-D-galactosyl-N-(tetracosanoyl)sphingosine => CMP + Ganglioside GM3 (homo sapiens) [Golgi apparatus]. Genes: St3gal5
- Sphingomyelin phosphodiesterase 3, neutral membrane (neutral sphingomyelinase II) (SMPD3g): Sphingomyelin (homo sapiens) + H2O => Ceramide (homo sapiens) + phosphocholine [Golgi apparatus]. Genes: Smpd3
- Sphingomyelin phosphodiesterase 3, neutral membrane (neutral sphingomyelinase II) (SMPD3l): Sphingomyelin (homo sapiens) + H2O => Ceramide (homo sapiens) + phosphocholine [lysosome]. Genes: Smpd3
- Sphingomyelin synthase (homo sapiens) (SMS): Ceramide (homo sapiens) + phosphatidylcholine(1+) => Sphingomyelin (homo sapiens) + Diacylglycerol (homo sapiens) [cytoplasm]. Genes: Sgms1
- Sterol O-acyltransferase (acyl-Coenzyme A: cholesterol acyltransferase) 1 (SOAT11r): cholesterol + R group 1 Coenzyme A homo sapiens => CoA + Cholesterol ester [endoplasmic reticulum]. Genes: Soat1
- Sterol O-acyltransferase (acyl-Coenzyme A: cholesterol acyltransferase) 1 (SOAT11): cholesterol + R group 1 Coenzyme A homo sapiens => CoA + Cholesterol ester [cytoplasm]. Genes: Soat1
- Sterol O-acyltransferase (acyl-Coenzyme A: cholesterol acyltransferase) 1 (SOAT12r): cholesterol + R group 2 Coenzyme A homo sapiens => CoA + Cholesterol ester [endoplasmic reticulum]. Genes: Soat1
- Sterol O-acyltransferase (acyl-Coenzyme A: cholesterol acyltransferase) 1 (SOAT12): cholesterol + R group 2 Coenzyme A homo sapiens => CoA + Cholesterol ester [cytoplasm]. Genes: Soat1
- SOProd (SOProd): E + O2 => superoxide [mitochondrion]
- CMP-N-acetylneuraminate-beta-galactosamide-alpha-2,3-sialyltransferase, Golgi apparatus (ST3GAL22g): a ganglioside GM1 (d18:1(4E)) + CMP-N-acetyl-beta-neuraminate => CMP + GD1a (homo sapiens) [Golgi apparatus]. Genes: St3gal2
- CMP-N-acetylneuraminate-beta-galactosamide-alpha-2,3-sialyltransferase, Golgi apparatus (ST3GAL23g): CMP-N-acetyl-beta-neuraminate + a ganglioside GD1b (d18:1(4E)) => CMP + GT1b [Golgi apparatus]. Genes: St3gal2
- Type 2 lactosamine alpha-2,3-sialyltransferase (ST3GAL62g): CMP-N-acetyl-beta-neuraminate + I-antigen => CMP + VI3NeuAc-nLc6Cer [Golgi apparatus]. Genes: St3gal6
- Alpha-N-acetylgalactosaminide alpha-2,6-sialyltransferase 2 (ST6GALNAC21): CMP-N-acetyl-beta-neuraminate + Sialyl galactosylgloboside (homo sapiens) => CMP + Sialyl (1,3) sialyl (2,6) galactosylgloboside (homo sapiens) [Golgi apparatus]. Genes: St6galnac2
- Alpha-N-acetylgalactosaminide alpha-2,6-sialyltransferase 2 (ST6GALNAC22): CMP-N-acetyl-beta-neuraminate + Sialyl galactosylgloboside (homo sapiens) => CMP + Sialyl (2,3) sialyl (2,6) galactosylgloboside (homo sapiens) [Golgi apparatus]. Genes: St6galnac2
- Alpha-N-acetylgalactosaminide alpha-2,6-sialyltransferase 2 (ST6GALNAC23): CMP-N-acetyl-beta-neuraminate + a ganglioside GA2 (d18:1(4E)) => CMP + GM2alpha (homo sapiens) [Golgi apparatus]. Genes: St6galnac2
- Alpha-N-acetylgalactosaminide alpha-2,6-sialyltransferase 2 (ST6GALNAC24): CMP-N-acetyl-beta-neuraminate + a ganglioside GM1alpha (d18:1(4E)) => CMP + GD1beta (homo sapiens) [Golgi apparatus]. Genes: St6galnac2
- Alpha-N-acetylgalactosaminide alpha-2,6-sialyltransferase 2 (ST6GALNAC25): CMP-N-acetyl-beta-neuraminate + GD1a (homo sapiens) => CMP + GT1aalpha (homo sapiens) [Golgi apparatus]. Genes: St6galnac2
- Alpha-N-acetylgalactosaminide alpha-2,6-sialyltransferase 2 (ST6GALNAC26): CMP-N-acetyl-beta-neuraminate + GT1aalpha (homo sapiens) => CMP + GQ1balpha (homo sapiens) [Golgi apparatus]. Genes: St6galnac2
- Alpha-N-acetylgalactosaminide alpha-2,6-sialyltransferase 2 (ST6GALNAC27): CMP-N-acetyl-beta-neuraminate + GT1c (homo sapiens) => CMP + GQ1c (homo sapiens) [Golgi apparatus]. Genes: St6galnac2
- Alpha-N-acetylgalactosaminide alpha-2,6-sialyltransferase 2 (ST6GALNAC28): CMP-N-acetyl-beta-neuraminate + GQ1c (homo sapiens) => CMP + GP1c (homo sapiens) [Golgi apparatus]. Genes: St6galnac2
- Alpha-N-acetylgalactosaminide alpha-2,6-sialyltransferase 3 (ST6GALNAC31): CMP-N-acetyl-beta-neuraminate + a ganglioside GM1b (d18:1(4E)) => CMP + GD1a (homo sapiens) [Golgi apparatus]. Genes: St6galnac5 or St6galnac3 or St6galnac6
- Sialytransferase 7 ((alpha-N-acetylneuraminyl 2,3-betagalactosyl-1,3)-N-acetyl galactosaminide alpha-2,6-sialytransferase) F (ST6GALNAC61): CMP-N-acetyl-beta-neuraminate + GD1a (homo sapiens) => CMP + GT1aalpha (homo sapiens) [Golgi apparatus]. Genes: St6galnac6
- Sialytransferase 7 ((alpha-N-acetylneuraminyl 2,3-betagalactosyl-1,3)-N-acetyl galactosaminide alpha-2,6-sialytransferase) F (ST6GALNAC62): CMP-N-acetyl-beta-neuraminate + GT1b => CMP + GQ1balpha (homo sapiens) [Golgi apparatus]. Genes: St6galnac6
- Beta-galactoside alpha-2,3-sialyltransferase (ST8SIA11): CMP-N-acetyl-beta-neuraminate + Sialyl galactosylgloboside (homo sapiens) => CMP + Disialyl galactosylgloboside (homo sapiens) [Golgi apparatus]. Genes: St8sia1
- Beta-galactoside alpha-2,3-sialyltransferase (ST8SIA12): CMP-N-acetyl-beta-neuraminate + Ganglioside GM3 (homo sapiens) => CMP + GD3 (homo sapiens) [Golgi apparatus]. Genes: St8sia1
- Beta-galactoside alpha-2,3-sialyltransferase (ST8SIA51g): CMP-N-acetyl-beta-neuraminate + GD3 (homo sapiens) => CMP + GT3 (homo sapiens) [Golgi apparatus]. Genes: St8sia5
- Beta-galactoside alpha-2,3-sialyltransferase (ST8SIA52g): CMP-N-acetyl-beta-neuraminate + GT1b => CMP + GQ1b (homo sapiens) [Golgi apparatus]. Genes: St8sia5
- Beta-galactoside alpha-2,3-sialyltransferase (ST8SIA53g): CMP-N-acetyl-beta-neuraminate + GD1a (homo sapiens) => CMP + GT1a (homo sapiens) [Golgi apparatus]. Genes: St8sia5
- Beta-galactoside alpha-2,3-sialyltransferase (ST8SIA54g): CMP-N-acetyl-beta-neuraminate + a ganglioside GM1b (d18:1(4E)) => CMP + GD1c (homo sapiens) [Golgi apparatus]. Genes: St8sia5
- Beta-galactoside alpha-2,3-sialyltransferase (ST8SIA55g): CMP-N-acetyl-beta-neuraminate + GQ1c (homo sapiens) => CMP + GP1c alpha (homo sapiens) [Golgi apparatus]. Genes: St8sia5
- Alpha-2,8-sialyltransferase 8E (ST8SIA56g): CMP-N-acetyl-beta-neuraminate + Sialyl-3-paragloboside => CMP + 3',8'-LD1 [Golgi apparatus]. Genes: St8sia5
- Carnitine O-palmitoyltransferase (STRDNCCPT1): (6Z,9Z,12Z,15Z)-octadecatetraenoyl-CoA + (R)-carnitine => CoA + Stearidonyl carnitine [cytoplasm]. Genes: Cpt1c or Cpt1a or Cpt1b
- Carnitine transferase (STRDNCCPT2): CoA + Stearidonyl carnitine => (6Z,9Z,12Z,15Z)-octadecatetraenoyl-CoA + (R)-carnitine [mitochondrion]. Genes: Cpt2
- 4-Coumarate:oxygen oxidoreductase (T4HCINNOX): 2 (E)-4-coumarate + O2 => 2 (E)-caffeate [cytoplasm]. Genes: Tyr
- Carnitine O-palmitoyltransferase (TETPENT3CPT1): (9Z,12Z,15Z,18Z,21Z)-tetracosapentaenoyl-CoA + (R)-carnitine => CoA + Tetracosapentaenoyl carnitine [cytoplasm]. Genes: Cpt1c or Cpt1a or Cpt1b
- Carnitine transferase (TETPENT3CPT2): CoA + Tetracosapentaenoyl carnitine => (9Z,12Z,15Z,18Z,21Z)-tetracosapentaenoyl-CoA + (R)-carnitine [mitochondrion]. Genes: Cpt2
- Carnitine O-palmitoyltransferase (TETPENT6CPT1): (6Z,9Z,12Z,15Z,18Z)-tetracosapentaenoyl-CoA + (R)-carnitine => CoA + Tetracosapentaenoyl carnitine [cytoplasm]. Genes: Cpt1c or Cpt1a or Cpt1b
- Carnitine transferase (TETPENT6CPT2): CoA + Tetracosapentaenoyl carnitine => (6Z,9Z,12Z,15Z,18Z)-tetracosapentaenoyl-CoA + (R)-carnitine [mitochondrion]. Genes: Cpt2
- Carnitine O-palmitoyltransferase (TETTET6CPT1): (9Z,12Z,15Z,18Z)-tetracosatetraenoyl-CoA + (R)-carnitine => CoA + Tetracosatetraenoyl carnitine [cytoplasm]. Genes: Cpt1c or Cpt1a or Cpt1b
- Carnitine transferase (TETTET6CPT2): CoA + Tetracosatetraenoyl carnitine => (9Z,12Z,15Z,18Z)-tetracosatetraenoyl-CoA + (R)-carnitine [mitochondrion]. Genes: Cpt2
- Carnitine O-palmitoyltransferase (TMNDNCCPT1): (5Z,8Z,11Z,14Z,17Z)-eicosapentaenoyl-CoA + (R)-carnitine => CoA + Timnodonyl carnitine [cytoplasm]. Genes: Cpt1c or Cpt1a or Cpt1b
- Carnitine transferase (TMNDNCCPT2): CoA + Timnodonyl carnitine => (5Z,8Z,11Z,14Z,17Z)-eicosapentaenoyl-CoA + (R)-carnitine [mitochondrion]. Genes: Cpt2
- Tachysterol 3 formation (TS3): previtamin D3 <=> tachysterol 3 [cytoplasm]
- UDP-glucuronosyltransferase 1-10 precursor, microsomal (UGT1A9r): UDP-alpha-D-glucuronate + 17beta-hydroxy-5alpha-androstan-3-one => UDP + 5alpha-Dihydrotestosterone glucuronide [endoplasmic reticulum]. Genes: Ugt2b38
- UMP kinase (CTP) (UMPK2): UDP + CDP <=> CTP + UMP [cytoplasm]. Genes: Cmpk1
- UMP kinase (CTP),nuclear (UMPK2n): UDP + CDP <=> CTP + UMP [nucleus]. Genes: Cmpk1
- UMP kinase (UTP) (UMPK3): UTP + UMP <=> 2 UDP [cytoplasm]. Genes: Cmpk1
- UMP kinase (UTP),nuclear (UMPK3n): UTP + UMP <=> 2 UDP [nucleus]. Genes: Cmpk1
- UMP kinase (GTP) (UMPK4): UDP + GDP <=> GTP + UMP [cytoplasm]. Genes: Cmpk1
- UMP kinase (GTP),nuclear (UMPK4n): UDP + GDP <=> GTP + UMP [nucleus]. Genes: Cmpk1
- UMP kinase (dATP) (UMPK5): UDP + dADP <=> UMP + dATP [cytoplasm]. Genes: Cmpk1
- UMP kinase (dATP),nuclear (UMPK5n): UDP + dADP <=> UMP + dATP [nucleus]. Genes: Cmpk1
- UMP kinase (dCTP) (UMPK6): UDP + dCDP <=> UMP + dCTP [cytoplasm]. Genes: Cmpk1
- UMP kinase (dCTP),nuclear (UMPK6n): UDP + dCDP <=> UMP + dCTP [nucleus]. Genes: Cmpk1
- UMP kinase (dGTP) (UMPK7): UDP + dGDP <=> UMP + dGTP [cytoplasm]. Genes: Cmpk1
- UMP kinase (dGTP),nuclear (UMPK7n): UDP + dGDP <=> UMP + dGTP [nucleus]. Genes: Cmpk1
- 2-keto-4-methylthiobutyrate transamination (UNK2): 4-methylsulfanyl-2-oxobutanoate + L-glutamine => L-methionine + L-glutamate [cytoplasm]
- Carnitine O-palmitoyltransferase (VACCCPT1): (R)-carnitine + Vaccenyl coenzyme A => CoA + 4 H(+) + Vaccenyl carnitine [cytoplasm]. Genes: Cpt1c or Cpt1a or Cpt1b
- Carnitine transferase (VACCCPT2): CoA + 4 H(+) + Vaccenyl carnitine => (R)-carnitine + Vaccenyl coenzyme A [mitochondrion]. Genes: Cpt2
- Vitamin D3 formation (VD3): calciol <=> previtamin D3 [cytoplasm]
- UDP-xylose:protein xylosyltransferase, endoplasmic reticulum (XYLTer): UDP-alpha-D-xylose + Protein serine => UDP + Xyl-L-Ser (protein) [endoplasmic reticulum]. Genes: Xylt1 or Xylt2
- Phospholipase A2 (PLA2): 1-alkyl 2-acylglycerol 3-phosphocholine + H2O => a 1-O-alkyl-sn-glycero-3-phosphocholine + R total 2 position [cytoplasm]
- 2,3-diketo-5-methylthio-1-phosphopentane degradation reaction (DKMPPD): 5-methylsulfanyl-2,3-dioxopentyl phosphate + O2 + H2O => 2 H(+) + 4-methylsulfanyl-2-oxobutanoate + formate + phosphate [cytoplasm]
- Alkyl glycerol phosphate acyltransferase (AGLPT): R total 2 position + a 1-O-alkylglycerone 3-phosphate => 1-alkyl 2-acylglycerol 3-phosphate + H2O [cytoplasm]
- Alkylglycerone phosphate synthase (AGPSx): Hydroxy alkyl chain + a 1-acylglycerone 3-phosphate => Rtotal c + 1-alkyldihydroxyacetone phosphate [peroxisome]. Genes: Agps
- N-acylsphingosine amidohydrolase (ASAH1): Ceramide (homo sapiens) + H2O => sphing-4-enine + Rtotal c [lysosome]. Genes: Asah1
- Ascorbic acid oxidase (ASCBOX): 2 superoxide + L-ascorbate + 3 H(+) => L-dehydroascorbic acid + 2 H2O2 [cytoplasm]
- Holocarboxylase synthestase (biotin protein ligase) (BTNPL): biotinyl-5'-AMP + Apocarboxylase (Lys residue) => AMP + [propionyl-CoA:carbon-dioxide ligase (ADP-forming)] [cytoplasm]. Genes: Hlcs
- Holocarboxylase synthestase (biotin protein ligase), mitochondrial (BTNPLm): biotinyl-5'-AMP + Apocarboxylase (Lys residue) => AMP + [propionyl-CoA:carbon-dioxide ligase (ADP-forming)] [mitochondrion]. Genes: Hlcs
- CytOxe (CytOxe): Ferrocytochrome C => E + Ferricytochrome c [mitochondrion]
- Diacylglycerol acyltransferase (DGAT): Rtotalcoa c + Diacylglycerol (homo sapiens) => CoA + Triacylglycerol (homo sapiens) [cytoplasm]. Genes: Dgat1 or Dgat2
- Dihydroxyacetone phosphate acyltransferase (DHAPAx): Rtotalcoa c + dihydroxyacetone phosphate => CoA + a 1-acylglycerone 3-phosphate [peroxisome]. Genes: Gnpat
- Dihydroxyacetone phosphate acyltransferase (DHAPA): Rtotalcoa c + dihydroxyacetone phosphate => CoA + a 1-acylglycerone 3-phosphate [cytoplasm]. Genes: Gnpat
- 6,7-dihydropteridine reduction (DHPR2): (6S)-5-methyl-5,6,7,8-tetrahydrofolate + (6R)-L-erythro-6,7-dihydrobiopterin => (6R)-5,10-methylene-5,6,7,8-tetrahydrofolate + 5,6,7,8-tetrahydrobiopterin [cytoplasm]
- Dihydrosphingosine N-acyltransferase (DSAT): sphinganine + Rtotalcoa c => Dihydroceramide (homo sapiens) + CoA [cytoplasm]
- Fe(III) reduction (ascorbate) (FE3R2e): L-ascorbate + 2 Fe(3+) => L-dehydroascorbic acid + 2 Fe(2+) + H(+) [extracellular region]. Genes: Cybrd1
- Glycerol-3-phosphate acyltransferase (GPAM_hs): sn-glycerol 3-phosphate + Rtotalcoa c => CoA + 1-(9Z-octadecenoyl)-sn-glycero-3-phosphate [cytoplasm]. Genes: Gpam
- Glycerol-3-phosphate acyltransferase (GPAMm_hs): sn-glycerol 3-phosphate + Rtotalcoa c => CoA + 1-(9Z-octadecenoyl)-sn-glycero-3-phosphate [mitochondrion]. Genes: Gpam
- LPSe (LPSe): Triacylglycerol (homo sapiens) + H2O => Diacylglycerol (homo sapiens) + R total 3 position [extracellular region]. Genes: Lipc or Lipf or Lipg or Pnlip or Pnliprp2 or Pnliprp1
- Lipase (LPS): Triacylglycerol (homo sapiens) + H2O => Diacylglycerol (homo sapiens) + R total 3 position [cytoplasm]. Genes: Lpl
- Lipase, extracellular (LPS2e): Diacylglycerol (homo sapiens) + H2O => 2-Acylglycerol + Rtotal c [extracellular region]. Genes: Lipc
- Lipase (LPS2): Diacylglycerol (homo sapiens) + H2O => 2-Acylglycerol + Rtotal c [cytoplasm]. Genes: Lpl
- Lipase, extracellular (LPS3e): 2-Acylglycerol + H2O => R total 2 position + glycerol [extracellular region]. Genes: Lipc
- Lipase (LPS3): 2-Acylglycerol + H2O => R total 2 position + glycerol [cytoplasm]. Genes: Mgll
- Phospholipase (LPS4e): Phosphatidylglycerol (homo sapiens) + H2O => 1 acyl phosphoglycerol + R total 2 position [extracellular region]. Genes: Pla2g3
- Monoacylglycerol acyltransferase (MOGAT): 2-Acylglycerol + Rtotalcoa c => CoA + Diacylglycerol (homo sapiens) [cytoplasm]. Genes: Mogat2 or Mogat1
- Diphosphoinositol 1 3 4 6 tetrakisphosphate diphosphohydrolase (PMI1346PH): 5,6-bis(diphospho)-1D-myo-inositol tetrakisphosphate + H2O => 1D-myo-inositol 1,3,4,5,6-pentakisphosphate + phosphate [cytoplasm]. Genes: Ip6k1 or Ip6k3
- Diphosphoinositol-1,3,4,6-tetrakisphosphate diphosphohydrolase, nucleus (PMI1346PHn): 5,6-bis(diphospho)-1D-myo-inositol tetrakisphosphate + H2O => 1D-myo-inositol 1,3,4,5,6-pentakisphosphate + phosphate [nucleus]. Genes: Ip6k1 or Ip6k2 or Ip6k3
- Retinyl ester hydrolase, extracellular (RETHe): Fatty acid retinol + H2O => all-trans-retinol + R total 2 position [extracellular region]
